PFDN5: predicted functional interactions
Reactome functional interaction network. Organism: Homo sapiens.

PFDN5 has a predicted functional interaction (classifier score) with CALR (0.88), HDAC1 (0.89), HDAC2 (0.92), PDIA6 (0.91), RBBP7 (0.89), SIN3A (0.89), WDR5 (0.89).